L-tryptophan biosynthesis in Seonamhaeicola algicola

Class: Amino-acid biosynthesis. Proteins placed by automatic annotation (unreviewed entries).

Sub-pathway: L-tryptophan from chorismate
Step 2 of 5: anthranilate phosphoribosyltransferase (EC 2.4.2.18). Genes: trpD (FUA26_08655, A0A5C7AR17)
  N-(5-phospho-beta-D-ribosyl)anthranilate + diphosphate = 5-phospho-alpha-D-ribose 1-diphosphate + anthranilate [RHEA:11768]
Step 4 of 5: indole-3-glycerol-phosphate synthase (EC 4.1.1.48). Genes: trpC (FUA26_08650, A0A5C7AR26)
  1-(2-carboxyphenylamino)-1-deoxy-D-ribulose 5-phosphate + H(+) = (1S,2R)-1-C-(indol-3-yl)glycerol 3-phosphate + CO2 + H2O [RHEA:23476]
Step 5 of 5: tryptophan synthase (EC 4.2.1.20). Genes: trpA (FUA26_08635, A0A5C7AQS8)
  (1S,2R)-1-C-(indol-3-yl)glycerol 3-phosphate + L-serine = D-glyceraldehyde 3-phosphate + L-tryptophan + H2O [RHEA:10532]
Step 5 of 5: tryptophan synthase (EC 4.2.1.20); phosphoribosylanthranilate isomerase (EC 5.3.1.24). Genes: trpB (FUA26_08645, A0A5C7ARY5)
  (1S,2R)-1-C-(indol-3-yl)glycerol 3-phosphate + L-serine = D-glyceraldehyde 3-phosphate + L-tryptophan + H2O [RHEA:10532]
  N-(5-phospho-beta-D-ribosyl)anthranilate = 1-(2-carboxyphenylamino)-1-deoxy-D-ribulose 5-phosphate [RHEA:21540]
